# Protein biosynthesis > ribosome biogenesis > rRNA maturation > rRNA processing factor *(APUM23/NOP9)

Organism: Solanum tuberosum
Source: MapMan bin assignment (Mercator4 v7, UniTato)

Genes assigned to this bin (1):
- Soltu.DM.03G037440

Identifier: 17.1.1.2
Parent bin: Protein biosynthesis > ribosome biogenesis > rRNA maturation
